Protoheme biosynthesis in Duganella aquatilis

Class: Porphyrin-containing compound metabolism. Proteins placed by automatic annotation (unreviewed entries).

Sub-pathway: protoheme from protoporphyrin-IX
Step 1 of 1: protoporphyrin ferrochelatase (EC 4.98.1.1); coproporphyrin ferrochelatase (EC 4.99.1.9). Genes: hemH (GJ698_18690, A0A844DB44)
  heme b + 2 H(+) = protoporphyrin IX + Fe(2+) [RHEA:22584]
  Fe-coproporphyrin III + 2 H(+) = coproporphyrin III + Fe(2+) [RHEA:49572]

Not placed at a step:
Other members. Genes: GJ698_14880 (A0A844CZR1)
